Organism: Oryza sativa japonica Nipponbare
Source: RiceCyc 3.0 (computationally predicted pathway/genome database)

Steps:
1. dimethylallyl-PP + Δ3-isopentenyl-PP => diphosphate + geranyl-PP (EC 2.5.1.1)
   enzyme: dimethylallyltranstransferase, encoded by LOC_Os01g50760.1 (LOC_OS01G50760.1), LOC_Os12g17320.1 (LOC_OS12G17320.1), LOC_Os08g09370.1 (LOC_OS08G09370.1), LOC_Os06g46450.1 (LOC_OS06G46450.1), LOC_Os05g50550.1 (LOC_OS05G50550.1), LOC_Os01g50050.1 (LOC_OS01G50050.1)
   enzyme: prenyltransferase, encoded by LOC_Os12g08070.1 (LOC_OS12G08070.1), LOC_Os08g29970.1 (LOC_OS08G29970.1), LOC_Os08g29910.1 (LOC_OS08G29910.1), LOC_Os08g23320.1 (LOC_OS08G23320.1), LOC_Os05g23950.1 (LOC_OS05G23950.1), LOC_Os04g14190.1 (LOC_OS04G14190.1), LOC_Os04g14110.1 (LOC_OS04G14110.1), LOC_Os03g09060.1 (LOC_OS03G09060.1), LOC_Os02g39290.1 (LOC_OS02G39290.1)
2. geranyl-PP + Δ3-isopentenyl-PP => diphosphate + trans, trans-farnesyl diphosphate (EC 2.5.1.10)
   enzyme: prenyltransferase, encoded by LOC_Os12g08070.1 (LOC_OS12G08070.1), LOC_Os08g29970.1 (LOC_OS08G29970.1), LOC_Os08g29910.1 (LOC_OS08G29910.1), LOC_Os08g23320.1 (LOC_OS08G23320.1), LOC_Os05g23950.1 (LOC_OS05G23950.1), LOC_Os04g14190.1 (LOC_OS04G14190.1), LOC_Os04g14110.1 (LOC_OS04G14110.1), LOC_Os03g09060.1 (LOC_OS03G09060.1), LOC_Os02g39290.1 (LOC_OS02G39290.1)
   enzyme: geranyltranstransferase, encoded by LOC_Os05g46580.1 (LOC_OS05G46580.1), LOC_Os01g50760.1 (LOC_OS01G50760.1), LOC_Os01g50050.1 (LOC_OS01G50050.1)

Genes (16): LOC_Os01g50760.1, LOC_Os12g17320.1, LOC_Os12g08070.1, LOC_Os08g29970.1, LOC_Os08g29910.1, LOC_Os08g23320.1, LOC_Os08g09370.1, LOC_Os06g46450.1, LOC_Os05g50550.1, LOC_Os05g23950.1, LOC_Os04g14190.1, LOC_Os04g14110.1, LOC_Os03g09060.1, LOC_Os02g39290.1, LOC_Os01g50050.1, LOC_Os05g46580.1

The pathway described above is: trans,trans-farnesyl diphosphate biosynthesis

Identifier: PWY-5123
Synonyms: FPP biosynthesis
Pathway class: Hemiterpenes; Sesquiterpenoids; Cofactors, Prosthetic Groups, Electron Carriers; Fatty Acids and Lipids
Linked pathways: dimethylallyl-PP -> mevalonate pathway; trans, trans-farnesyl diphosphate -> capsidiol biosynthesis -> polyisoprenoid biosynthesis -> cholesterol biosynthesis I -> sterol biosynthesis -> a protein L-cysteine + trans, trans-farnesyl diphosphate <=> S-farnesyl protein + diphosphate -> oleoresin sesquiterpene volatiles biosynthesis; delta -> 3 -> -isopentenyl-pp -> mevalonate pathway
Expected taxonomic range: Metazoa; Fungi; Magnoliophyta
Evidence: computational
